UMP biosynthesis via de novo pathway in Enterococcus plantarum

Class: Pyrimidine metabolism. Proteins placed by automatic annotation (unreviewed entries).

Sub-pathway: (S)-dihydroorotate from bicarbonate
Step 1 of 3: carbamoyl-phosphate synthase (glutamine-hydrolyzing) (EC 6.3.5.5); glutaminase (EC 3.5.1.2). Genes: carA (CI088_08870, A0A2W3ZXA4)
  hydrogencarbonate + L-glutamine + 2 ATP + H2O = carbamoyl phosphate + L-glutamate + 2 ADP + phosphate + 2 H(+) [RHEA:18633]
  L-glutamine + H2O = L-glutamate + NH4(+) [RHEA:15889]
Step 1 of 3: carbamoyl-phosphate synthase (glutamine-hydrolyzing) (EC 6.3.5.5); carbamoyl-phosphate synthase (ammonia) (EC 6.3.4.16). Genes: carB (CI088_08865, A0A2W4BJI0)
  hydrogencarbonate + L-glutamine + 2 ATP + H2O = carbamoyl phosphate + L-glutamate + 2 ADP + phosphate + 2 H(+) [RHEA:18633]
  hydrogencarbonate + NH4(+) + 2 ATP = carbamoyl phosphate + 2 ADP + phosphate + 2 H(+) [RHEA:18029]
Step 2 of 3: aspartate carbamoyltransferase (EC 2.1.3.2). Genes: pyrB (CI088_08880, A0A2W4BAM6)
  carbamoyl phosphate + L-aspartate = N-carbamoyl-L-aspartate + phosphate + H(+) [RHEA:20013]
Step 3 of 3: dihydroorotase (EC 3.5.2.3). Genes: pyrC (CI088_08875, A0A2W3ZH93)
  (S)-dihydroorotate + H2O = N-carbamoyl-L-aspartate + H(+) [RHEA:24296]

Sub-pathway: orotate from (S)-dihydroorotate (NAD(+) route)
Step 1 of 1: dihydroorotate dehydrogenase (NAD(+)) (EC 1.3.1.14). Genes: pyrD (CI088_08855, A0A2W3Z810)
  (S)-dihydroorotate + NAD(+) = orotate + NADH + H(+) [RHEA:13513]
  (S)-dihydroorotate + A = orotate + AH2 [RHEA:18073]

Sub-pathway: UMP from orotate
Step 1 of 2: orotate phosphoribosyltransferase (EC 2.4.2.10). Genes: pyrE (CI088_08845, A0A2W3YZX5)
  orotidine 5'-phosphate + diphosphate = orotate + 5-phospho-alpha-D-ribose 1-diphosphate [RHEA:10380]
Step 2 of 2: orotidine-5'-phosphate decarboxylase (EC 4.1.1.23). Genes: pyrF (CI088_08850, A0A2W4BLI6)
  orotidine 5'-phosphate + H(+) = UMP + CO2 [RHEA:11596]

Not placed at a step:
Other members. Genes: pyrK (CI088_08860, A0A2W3Z0L2)
